Peroxisomal fatty acid beta-oxidation in Saccharomyces pastorianus

Class: Lipid metabolism. Proteins placed by automatic annotation (unreviewed entries).

Member: acyl-CoA oxidase (EC 1.3.3.6). Genes: POX1 (GRS66_007434, A0A6C1E7B7)
  a 2,3-saturated acyl-CoA + O2 = a (2E)-enoyl-CoA + H2O2 [RHEA:38959]
